Organism: Brassica napus
Source: MapMan bin assignment (PLAZA 5.0)

Genes assigned to this bin (3):
- C02p00910
- A10p32710
- C09p73550

MapMan bin: RNA biosynthesis > RNA polymerase II-dependent transcription > transcription co-activation > MEDIATOR complex > middle module > component MED7
Identifier: 15.3.4.4.2.2
Parent bin: RNA biosynthesis > RNA polymerase II-dependent transcription > transcription co-activation > MEDIATOR complex > middle module
